A KEGG organism pathway
Organism: Pseudomonas moorei (Prokaryotes > Bacteria > other Gammaproteobacteria > Pseudomonas)
Derived from the reference map by orthology, which does not show that the pathway is active here.

Interactions and regulation (reference wiring, genes placed by orthology)
  Key: -> activation, -| inhibition, => induced expression, =| repressed expression, --- binding, -+- dissociation, ..> indirect effect, -/- lost interaction, ... state change.
  Orthophosphate is linked to phoR (relation type not given)
  phoR -> phoB (phosphorylation)
  Magnesium cation is linked to PMm318_A59200 [phoQ] (relation type not given)
  PMm318_A59200 [phoQ] -> PMm318_A59210 [phoP] (phosphorylation)
  Polymyxin B is linked to PMm318_A59200 [phoQ] (relation type not given)
  Potassium cation is linked to PMm318_A14170 [envZ] (relation type not given)
  PMm318_A14170 [envZ] -> ompR (phosphorylation)
  PMm318_A59250 [rstB] -> PMm318_A59260 [rstA] (phosphorylation)
  PMm318_A57530 [cpxR] => PMm318_A25410 [degP]
  csrA_1/csrA_2/csrA_3 => PMm318_A59050 [barA]
  PMm318_A59050 [barA] -> uvrY (phosphorylation)
  Copper is linked to PMm318_A02050 [cusS]/PMm318_A30250 [cusS]/PMm318_A38030 [cusS] (relation type not given)
  PMm318_A02050 [cusS]/PMm318_A30250 [cusS]/PMm318_A38030 [cusS] -> PMm318_A02040 [cusR] group (PMm318_A02040 [cusR], PMm318_A13630 [cusR], PMm318_A30260 [cusR], PMm318_A38020 [cusR], PMm318_A58260 [cusR]) (phosphorylation)
  PMm318_A28820 [evgS]/PMm318_A28850 [evgS]/PMm318_A53980 [evgS] -> PMm318_A01090 [evgA]/PMm318_A28860 [evgA]/PMm318_A53990 [evgA] (phosphorylation)
  L-Noradrenaline/L-Adrenaline -> PMm318_A29240 [qseC]/PMm318_A47300 [qseC]
  PMm318_A29240 [qseC]/PMm318_A47300 [qseC] -> PMm318_A29230 [qseB]/PMm318_A47290 [qseB] (phosphorylation)
  PMm318_A29230 [qseB]/PMm318_A47290 [qseB] => PMm318_A57050 [fliC]; fliA; motA/PMm318_A56690 [motA]
  Potassium cation -> kdpD/PMm318_A28230 [kdpD]
  kdpD/PMm318_A28230 [kdpD] -> kdpE/PMm318_A28240 [kdpE] (phosphorylation)
  kdpE/PMm318_A28240 [kdpE] => kdpA_1/kdpA_2; kdpB_1/kdpB_2; kdpC_1/kdpC_2
  PMm318_A25320 [tctE] -> PMm318_A25310 [tctD] (phosphorylation)
  PMm318_A25310 [tctD] => PMm318_A25270 [tctA]/PMm318_A26420 [tctA]; PMm318_A25280 [tctB]/PMm318_A26430 [tctB]; PMm318_A25290 [tctC]/PMm318_A26440 [tctC]
  L-Noradrenaline/L-Adrenaline is linked to PMm318_A29240 [qseC]/PMm318_A47300 [qseC] (relation type not given)
  Fe-enterobactin is linked to pirS (relation type not given)
  pirS -> pirR (phosphorylation)
  PMm318_A10200 [algR] => PMm318_A01820 [algD]

Genes
  phoR (PMm318_A11020): (GenBank) phosphate regulon sensor histidine kinase PhoR [K07636; EC 2.7.13.3]
  phoB (PMm318_A11010): (GenBank) phosphate regulon transcriptional regulator PhoB [K07657]
  PMm318_A16290: hypothetical protein [K01113; EC 3.1.3.1]
  [EC:3.1.3.1]
  pstS (PMm318_A11100): (GenBank) phosphate ABC transporter substrate-binding protein PstS [K02040]
  PMm318_A51740: phosphate ABC transporter substrate-binding/OmpA family protein [K02040]
  PMm318_A59200: ATP-binding protein [K07637; EC 2.7.13.3]
  PMm318_A59210: response regulator [K07660]
  PMm318_A14170: ATP-binding protein [K07638; EC 2.7.13.3]
  ompR (PMm318_A14160): (GenBank) two-component system response regulator OmpR [K07659]
  PMm318_A57530: response regulator transcription factor [K07662]
  PMm318_A59250: ATP-binding protein [K07639; EC 2.7.13.3]
  PMm318_A59260: response regulator transcription factor [K07661]
  PMm318_A25410: DegQ family serine endoprotease [K04771; EC 3.4.21.107]
  PMm318_A45440: MdtA/MuxA family multidrug efflux RND transporter periplasmic adaptor subunit [K07799]
  PMm318_A45430: MdtB/MuxB family multidrug efflux RND transporter permease subunit [K07788]
  PMm318_A45420: efflux RND transporter permease subunit [K07789]
  arnB (PMm318_A41470): (GenBank) UDP-4-amino-4-deoxy-L-arabinose aminotransferase [K07806; EC 2.6.1.87]
  PMm318_A02050: heavy metal sensor histidine kinase [K07644; EC 2.7.13.3]
  PMm318_A30250: sensor histidine kinase [K07644; EC 2.7.13.3]
  PMm318_A38030: heavy metal sensor histidine kinase [K07644; EC 2.7.13.3]
  PMm318_A02040: heavy metal response regulator transcription factor [K07665]
  PMm318_A13630: hypothetical protein [K07665]
  PMm318_A30260: heavy metal response regulator transcription factor [K07665]
  PMm318_A38020: heavy metal response regulator transcription factor [K07665]
  PMm318_A58260: heavy metal response regulator transcription factor [K07665]
  PMm318_A29240: ATP-binding protein [K07645; EC 2.7.13.3]
  PMm318_A47300: sensor histidine kinase [K07645; EC 2.7.13.3]
  PMm318_A29230: response regulator [K07666]
  PMm318_A47290: response regulator [K07666]
  PMm318_A57050: flagellin domain-containing protein [K02406]
  fliA (PMm318_A56740): (GenBank) RNA polymerase sigma factor FliA [K02405]
  motA (PMm318_A16790): (GenBank) flagellar motor stator protein MotA [K02556]
  PMm318_A56690: flagellar motor protein [K02556]
  PMm318_A28230: sensor histidine kinase KdpD [K07646; EC 2.7.13.3]
  kdpD (PMm318_A34900): (GenBank) two-component system sensor histidine kinase KdpD [K07646; EC 2.7.13.3]
  PMm318_A28240: response regulator [K07667]
  kdpE (PMm318_A34890): (GenBank) two-component system response regulator KdpE [K07667]
  kdpA_1 (PMm318_A28200): (GenBank) potassium-transporting ATPase subunit KdpA [K01546]
  kdpA_2 (PMm318_A34930): (GenBank) potassium-transporting ATPase subunit KdpA [K01546]
  kdpB_1 (PMm318_A28210): (GenBank) potassium-transporting ATPase subunit KdpB [K01547; EC 7.2.2.6]
  kdpB_2 (PMm318_A34920): (GenBank) potassium-transporting ATPase subunit KdpB [K01547; EC 7.2.2.6]
  kdpC_1 (PMm318_A28220): (GenBank) potassium-transporting ATPase subunit KdpC [K01548]
  kdpC_2 (PMm318_A34910): (GenBank) potassium-transporting ATPase subunit KdpC [K01548]
  PMm318_A25320: sensor histidine kinase [K07649; EC 2.7.13.3]
  PMm318_A25310: response regulator [K07774]
  PMm318_A25270: tripartite tricarboxylate transporter permease [K07793]
  PMm318_A26420: tripartite tricarboxylate transporter permease [K07793]
  PMm318_A25280: tripartite tricarboxylate transporter TctB family protein [K07794]
  PMm318_A26430: tripartite tricarboxylate transporter TctB family protein [K07794]
  PMm318_A25290: tripartite tricarboxylate transporter substrate binding protein [K07795]
  PMm318_A26440: tripartite tricarboxylate transporter substrate binding protein [K07795]
  PMm318_A12640: COX15/CtaA family protein [K02259; EC 1.17.99.9]
  dnaA (PMm318_A11970): (GenBank) chromosomal replication initiator protein DnaA [K02313]
  mprF (PMm318_A23860): (GenBank) bifunctional lysylphosphatidylglycerol flippase/synthetase MprF [K14205; EC 2.3.2.3]
  oprD_1 (PMm318_A00260): (GenBank) outer membrane porin OprD [K18093; EC 3.4.21.-]
  oprD_2 (PMm318_A18770): (GenBank) outer membrane porin OprD [K18093; EC 3.4.21.-]
  PMm318_A43870: OprD family porin [K18093; EC 3.4.21.-]
  PMm318_A50330: hypothetical protein [K08641; EC 3.4.13.22]
  pirS (PMm318_A59030): (GenBank) sensor histidine kinase PirS [K19609; EC 2.7.13.3]
  pirR (PMm318_A59040): (GenBank) response regulator transcription factor PirR [K19610]
  PMm318_A38150: CoA ester lyase [K01644; EC 4.1.3.34]
  PMm318_A10200: LytTR family DNA-binding domain-containing protein [K08083]
  PMm318_A01820: nucleotide sugar dehydrogenase [K00066; EC 1.1.1.132]
  PMm318_A01560: response regulator [K07687]
  PMm318_A59050: response regulator [K07678; EC 2.7.13.3]
  uvrY (PMm318_A39170): (GenBank) UvrY/SirA/GacA family response regulator transcription factor [K07689]
  csrA_1 (PMm318_A27440): (GenBank) carbon storage regulator CsrA [K03563]
  csrA_2 (PMm318_A31510): (GenBank) carbon storage regulator CsrA [K03563]
  csrA_3 (PMm318_A59450): (GenBank) carbon storage regulator CsrA [K03563]
  PMm318_A28820: hypothetical protein [K07679; EC 2.7.13.3]
  PMm318_A28850: hypothetical protein [K07679; EC 2.7.13.3]
  PMm318_A53980: transporter substrate-binding domain-containing protein [K07679; EC 2.7.13.3]
  PMm318_A01090: response regulator transcription factor [K07690]
  PMm318_A28860: response regulator transcription factor [K07690]
  PMm318_A53990: response regulator transcription factor [K07690]
  ampC (PMm318_A53170): (GenBank) class [K01467; EC 3.5.2.6]

The pathway described above: Two-component system - Pseudomonas moorei
KEGG pathway pmor02020
Class: Environmental Information Processing > Signal transduction
